Adenosylcobalamin biosynthesis in Salimicrobium flavidum

Class: Cofactor biosynthesis. Proteins placed by automatic annotation (unreviewed entries).

Sub-pathway: adenosylcobalamin from cob(II)yrinate a,c-diamide
Step 2 of 7: corrinoid adenosyltransferase (EC 2.5.1.17). Genes: SAMN05421687_1064 (A0A1N7JH32)
  2 cob(II)yrinate a,c diamide + reduced [electron-transfer flavoprotein] + 2 ATP = 2 adenosylcob(III)yrinate a,c-diamide + 2 triphosphate + oxidized [electron-transfer flavoprotein] + 3 H(+) [RHEA:11528]
  2 cob(II)alamin + reduced [electron-transfer flavoprotein] + 2 ATP = 2 adenosylcob(III)alamin + 2 triphosphate + oxidized [electron-transfer flavoprotein] + 3 H(+) [RHEA:28671]
